7,8-dihydroneopterin triphosphate biosynthesis in Paenibacillus phyllosphaerae

Class: Cofactor biosynthesis. Proteins placed by automatic annotation (unreviewed entries).

Sub-pathway: 7,8-dihydroneopterin triphosphate from GTP
Step 1 of 1: GTP cyclohydrolase I (EC 3.5.4.16). Genes: folE (FHS18_004715, A0A7W5B1W6)
  GTP + H2O = 7,8-dihydroneopterin 3'-triphosphate + formate + H(+) [RHEA:17473]
